Organism: Chara braunii
Source: MapMan bin assignment (PLAZA 5.0)

HAT histone acetyltransferase module (3):
CBR_g1018, CBR_g12949, CBR_g46433

DUB histone deubiquitinating module (2):
CBR_g25882, CBR_g49952

SPT recruitment module (6):
CBR_g2821 CBR_g31434 CBR_g22046 CBR_g31691 CBR_g22047 CBR_g31688

MapMan bin: RNA biosynthesis > RNA polymerase II-dependent transcription > transcription co-activation > SAGA complex
Identifier: 15.3.4.3
Parent bin: RNA biosynthesis > RNA polymerase II-dependent transcription > transcription co-activation
Child terms with annotated genes: RNA biosynthesis > RNA polymerase II-dependent transcription > transcription co-activation > SAGA complex > HAT histone acetyltransferase module (3); RNA biosynthesis > RNA polymerase II-dependent transcription > transcription co-activation > SAGA complex > DUB histone deubiquitinating module (2); RNA biosynthesis > RNA polymerase II-dependent transcription > transcription co-activation > SAGA complex > SPT recruitment module (6)
